Asparagine biosynthesis in Acidisarcina polymorpha SBC82

Genome GCF_003330725.1 (Acidobacteriota); 1 of 2 orthologous groups present.

- AsnB, Asparagine synthetase B (glutamine-hydrolyzing) (COG0367; EC 6.3.5.4): ACPOL_RS18085 (WP_114208297.1, 637 aa), ACPOL_RS27240 (WP_114209838.1, 440 aa), ACPOL_RS28760 (WP_114210214.1, 621 aa)
Not found in this genome: AsnA (COG2502)
